Organism: Comamonas kerstersii. Proteins placed by automatic annotation (unreviewed entries).

Sub-pathway: lipid IV(A) from (3R)-3-hydroxytetradecanoyl-[acyl-carrier-protein] and UDP-N-acetyl-alpha-D-glucosamine
Step 1 of 6: acyl-[acyl-carrier-protein]--UDP-N-acetylglucosamine O-acyltransferase (EC 2.3.1.129). Genes: lpxA (AS359_09885, A0A0W7Z1Q3)
  a (3R)-hydroxyacyl-[ACP] + UDP-N-acetyl-alpha-D-glucosamine = a UDP-3-O-[(3R)-3-hydroxyacyl]-N-acetyl-alpha-D-glucosamine + holo-[ACP] [RHEA:67812]
Step 2 of 6: UDP-3-O-acyl-N-acetylglucosamine deacetylase (EC 3.5.1.108). Genes: lpxC (AS359_12995, A0A0W7YXK4)
  a UDP-3-O-[(3R)-3-hydroxyacyl]-N-acetyl-alpha-D-glucosamine + H2O = a UDP-3-O-[(3R)-3-hydroxyacyl]-alpha-D-glucosamine + acetate [RHEA:67816]
Step 4 of 6: UDP-2,3-diacylglucosamine diphosphatase (EC 3.6.1.54). Genes: lpxH (AS359_07185, A0A0W7Z2U0)
  UDP-2-N,3-O-bis[(3R)-3-hydroxytetradecanoyl]-alpha-D-glucosamine + H2O = 2-N,3-O-bis[(3R)-3-hydroxytetradecanoyl]-alpha-D-glucosaminyl 1-phosphate + UMP + 2 H(+) [RHEA:25213]
Step 6 of 6: tetraacyldisaccharide 4'-kinase (EC 2.7.1.130). Genes: lpxK (AS359_10965, A0A0W7Z0V2)
  a lipid A disaccharide + ATP = a lipid IVA + ADP + H(+) [RHEA:67840]

Pathway: lipid IV(A) biosynthesis (glycolipid biosynthesis) in Comamonas kerstersii.
